Hydrogen sulfide biosynthesis in Priestia veravalensis

Class: Sulfur metabolism. Proteins placed by automatic annotation (unreviewed entries).

Sub-pathway: sulfite from sulfate
Step 1 of 3: sulfate adenylyltransferase (EC 2.7.7.4). Genes: sat (AS180_13490, A0A0V8JKC0)
  sulfate + ATP + H(+) = adenosine 5'-phosphosulfate + diphosphate [RHEA:18133]
Step 2 of 3: adenylyl-sulfate kinase (EC 2.7.1.25). Genes: cysC (AS180_13495, A0A0V8JK18)
  adenosine 5'-phosphosulfate + ATP = 3'-phosphoadenylyl sulfate + ADP + H(+) [RHEA:24152]

Sub-pathway: hydrogen sulfide from sulfite (NADPH route)
Step 1 of 1: assimilatory sulfite reductase (NADPH) (EC 1.8.1.2). Genes: cysI (AS180_14375, A0A0V8JJH1)
  hydrogen sulfide + 3 NADP(+) + 3 H2O = sulfite + 3 NADPH + 4 H(+) [RHEA:13801]
